# LOC107799767 targets

Organism: Nicotiana tabacum
Source: PlantRegMap

Genes with the motif in their promoter (693):
LOC107827177, LOC107762974, LOC107803570, trnD(guc), LOC107793756, LOC107777115, LOC107830100, LOC107791696, LOC107808655, LOC107782713, LOC107779488, LOC107760864, LOC107797536, LOC107781399, LOC107806718, LOC107817868, LOC107769902, LOC107820700, LOC107786778, LOC107809261, LOC107763306, LOC107767923, LOC107793289, LOC107786570, LOC107800644,
LOC107787029, LOC107828128, LOC107823353, LOC107818029, LOC107824090, LOC107816872, LOC107809237, LOC107790840, LOC107806514, LOC107762880, LOC107787288, LOC107829975, LOC107781211, LOC107780777, TRNAV-AAC, LOC107816882, LOC107774966, LOC107829564, LOC107773303, LOC107778893, LOC107794867, LOC107805003, LOC107785219, LOC107817695, LOC107806230,
LOC107776925, LOC107811821, LOC107810069, LOC107773947, LOC107780157, LOC107774736, LOC107762864, LOC107777939, LOC107819973, LOC107829671, LOC107829699, LOC107794649, LOC107800632, LOC107801221, LOC107808002, LOC107817037, LOC107777658, LOC107780119, LOC107765460, LOC107830472, LOC107822538, LOC107819216, LOC107785987, LOC107819107, LOC107795314,
LOC107830642, LOC107829518, LOC107809624, LOC107760594, LOC107768137, LOC107827352, LOC107822453, LOC107775633, LOC107788120, LOC107765613, LOC107761309, LOC107809100, LOC107767280, LOC107812212, LOC107799812, LOC107773255, LOC107799118, LOC107765457, LOC107770816, LOC107773000, LOC107823219, LOC107828775, LOC107825300, LOC107795879, LOC107765387,
LOC107775125, LOC107795069, LOC107819485, LOC107809411, LOC107767275, LOC107808625, LOC107788294, LOC107808857, LOC107760165, LOC107821035, LOC107789142, LOC107762912, LOC107769126, LOC107827179, LOC107785323, LOC107763066, LOC107831773, LOC107796257, LOC107772151, LOC107798677, LOC107764582, LOC107793020, LOC107779231, LOC107792240, LOC107801793,
LOC107794484, LOC107802974, LOC107783460, LOC107762332, LOC107789528, LOC107820835, LOC107825197, LOC107766471, LOC107811557, LOC107785427, LOC107784986, LOC107831041, LOC107810906, LOC107816421, LOC107796811, LOC107831775, LOC107821120, LOC107787054, LOC107767007, LOC107797893, LOC107775147, LOC107804112, LOC107762226, LOC107804458, LOC107779530,
LOC107760569, LOC107778291, LOC107828318, LOC107811700, LOC107815225, LOC107801510, LOC107759832, LOC107825730, LOC107781817, LOC107807928, LOC107803646, LOC107780020, LOC107826240, LOC107794143, LOC107831324, LOC107825690, LOC107826568, LOC107823069, LOC107788189, LOC107784670, LOC107814510, LOC107798819, LOC107773726, LOC107788636, LOC107828124,
LOC107808211, LOC107831999, LOC107814272, LOC107830117, LOC107780347, LOC107807862, LOC107819313, LOC107831675, LOC107829121, LOC107786763, LOC107809820, LOC107768885, LOC107777025, LOC107769551, LOC107769785, LOC107786482, LOC107789550, LOC107810292, LOC107785629, LOC107764469, LOC107777716, LOC107793298, LOC107765111, LOC107778049, LOC107806237,
LOC107788107, LOC107766063, LOC107763653, LOC107777205, LOC107760478, LOC107793352, LOC107788337, LOC107771755, LOC107812230, LOC107761069, LOC107820106, LOC107816039, LOC107792057, LOC107794333, LOC107812285, LOC107784370, LOC107828334, LOC107815801, LOC107806000, LOC107831173, LOC107832658, LOC107811760, LOC107819545, LOC107806539, LOC107800370,
LOC107831069, LOC107801923, LOC107807968, LOC107765715, LOC107831383, LOC107784226, LOC107797185, LOC107818495, LOC107823327, LOC107828086, LOC107808436, LOC107830429, TRNAY-GUA, LOC107816326, LOC107806691, LOC107825664, LOC107765625, LOC107763144, LOC107818572, LOC107771317, LOC107778084, LOC107822422, LOC107798940, LOC107763248, LOC107762040,
LOC107775724, LOC107774960, LOC107782991, LOC107810057, LOC107796758, LOC107813670, LOC107763910, LOC107780434, LOC107813129, LOC107787499, LOC107819537, LOC107806742, LOC107775519, LOC107783302, LOC107803260, LOC107797863, LOC107776459, LOC107769913, LOC107763569, LOC107758924, LOC107801490, LOC107789242, LOC107799412, LOC107781911, LOC107769610,
LOC107776093, LOC107806916, LOC107830319, LOC107827008, LOC107779001, LOC107784810, LOC107798927, LOC107763879, LOC107780864, LOC107773914, LOC107832701, LOC107791636, LOC107827153, LOC107798185, LOC107785399, LOC107827259, LOC107798223, LOC107759683, LOC107774891, LOC107788572, LOC107776513, LOC107793718, LOC107763232, LOC107783063, LOC107817297,
LOC107770317, LOC107801076, LOC107791536, LOC107797444, LOC107791020, LOC107814422, LOC107829204, LOC107790825, LOC107808526, LOC107812996, LOC107761750, LOC107793225, LOC107783556, LOC107803863, LOC107827767, LOC107813716, LOC107766001, LOC107776206, LOC107762978, LOC107815731, LOC107832589, LOC107817218, LOC107778615, TRNAP-UGG, LOC107778735,
LOC107813031, LOC107791396, LOC107769154, LOC107800605, LOC107775908, LOC107830554, LOC107820063, LOC107764256, LOC107771839, LOC107774948, LOC107794663, LOC107768472, LOC107824025, LOC107806572, LOC107811155, LOC107830776, LOC107781356, LOC107767826, LOC107779830, LOC107782775, LOC107779128, LOC107819127, LOC107791857, LOC107800500, LOC107817257,
LOC107762125, LOC107765427, LOC107821964, LOC107770928, LOC107804310, LOC107785781, LOC107801188, LOC107781089, LOC107791534, LOC107797166, LOC107784109, LOC107759290, LOC107804954, LOC107759188, LOC107813080, LOC107788663, LOC107790968, LOC107804859, LOC107768313, LOC107770442, LOC107792126, LOC107796032, LOC107817302, LOC107786382, LOC107760356,
LOC107783620, LOC107805989, LOC107831211, LOC107798241, LOC107765885, LOC107806135, LOC107798099, LOC107777891, LOC107790265, LOC107820768, LOC107794016, LOC107830774, LOC107780957, LOC107786319, LOC107794165, LOC107798031, LOC107796133, LOC107779628, LOC107771510, LOC107803698, LOC107811610, LOC107801194, LOC107781644, LOC107762137, LOC107829433,
LOC107780151, LOC107799068, LOC107762706, LOC107818336, LOC107826059, LOC107793821, LOC107816645, LOC107784534, LOC107830743, LOC107831772, LOC107820455, LOC107825134, LOC107804755, LOC107774990, LOC107801777, LOC107816913, LOC107825066, LOC107826099, LOC107777328, LOC107818079, LOC107831777, LOC107830859, LOC107802611, LOC107827835, LOC107803297,
LOC107775804, LOC107774381, LOC107781118, LOC107828102, LOC107812752, LOC107798748, LOC107809424, LOC107774251, LOC107769437, LOC107815702, LOC107829716, LOC107772781, LOC107793869, LOC107806082, LOC107813725, LOC107778658, LOC107781673, LOC107800493, LOC107778307, LOC107821000, LOC107779836, LOC107799332, LOC107783223, LOC107788578, LOC107782311,
LOC107813021, LOC107812498, LOC107767838, LOC107767550, LOC107820310, rps2, LOC107825396, LOC107827983, LOC107776341, LOC107786981, LOC107782572, LOC107803568, LOC107767793, LOC107784183, LOC107761474, LOC107787822, LOC107790654, LOC107778720, LOC107824073, LOC107783529, LOC107790897, LOC107816763, LOC107792763, LOC107783392, LOC107798433,
LOC107786716, LOC107771178, LOC107765324, LOC107790002, LOC107795812, LOC107806034, LOC107826901, LOC107799033, LOC107822761, LOC107787510, LOC107777914, LOC107819254, LOC107797829, LOC107783229, LOC107818557, LOC107761544, LOC107819892, LOC107810547, LOC107815070, LOC107809493, LOC107769483, LOC107784800, LOC107812818, LOC107823139, LOC107766179,
LOC107778346, LOC107772004, LOC107806081, LOC107781051, LOC107760473, LOC107781036, LOC107769849, LOC107802686, LOC107820592, LOC107817781, LOC107776687, LOC107803001, LOC107810508, LOC107820354, LOC107768844, LOC107789683, LOC107794781, LOC107759862, LOC107769929, LOC107760694, LOC107763719, LOC107768652, LOC107773395, LOC107768220, LOC107778264,
LOC107771721, LOC107796167, LOC107810006, LOC107804741, LOC107782928, LOC107769217, LOC107809528, LOC107766067, LOC107795946, LOC107831685, LOC107817824, LOC107806033, LOC107824453, LOC107819169, LOC107776848, LOC107804869, LOC107777563, LOC107787319, LOC107816138, LOC107820248, LOC107827252, LOC107760998, LOC107823577, LOC107795686, LOC107786080,
LOC107792632, LOC107791658, LOC107814385, LOC107786110, LOC107780732, LOC107764315, LOC107817818, LOC107792142, LOC107812747, LOC107820938, LOC107783269, LOC107782594, LOC107822756, LOC107781908, LOC107790454, LOC107795434, LOC107819112, LOC107803544, LOC107790488, LOC107791579, LOC107804033, LOC107832656, LOC107762145, LOC107815590, LOC107830709,
LOC107788221, LOC107816201, LOC107803025, LOC107825706, LOC107796779, LOC107770052, LOC107797052, LOC107785978, LOC107809481, LOC107804290, LOC107793621, LOC107766752, LOC107798568, LOC107768253, LOC107770809, LOC107775675, LOC107824064, LOC107792965, LOC107821088, LOC107800063, LOC107799740, LOC107825351, LOC107822788, LOC107777428, LOC107799462,
LOC107798888, LOC107773609, LOC107781551, LOC107814546, LOC107827883, LOC107807810, LOC107769227, LOC107774737, LOC107830121, LOC107821381, LOC107810288, LOC107813975, LOC107821618, LOC107768249, LOC107782337, LOC107761181, LOC107761369, LOC107805810, LOC107781207, LOC107808441, LOC107826231, LOC107792599, LOC107764537, LOC107824632, LOC107802087,
LOC107796392, LOC107827573, orf112b, LOC107774817, LOC107793035, LOC107821322, LOC107818082, LOC107820183, LOC107804921, LOC107767655, LOC107817001, LOC107826926, LOC107823292, LOC107782175, LOC107822717, LOC107780935, LOC107781007, LOC107786766, LOC107803901, LOC107788542, LOC107818614, LOC107781945, LOC107831666, LOC107794206, LOC107793428,
LOC107780171, LOC107782820, LOC107776101, LOC107762615, LOC107797869, LOC107784851, LOC107815288, LOC107762996, TRNAP-AGG, LOC107792432, LOC107825552, LOC107831734, LOC107824009, LOC107760045, LOC107828254, LOC107815143, LOC107762547, LOC107769804, LOC107804794, LOC107800758, LOC107789726, LOC107771059, LOC107782035, LOC107767771, LOC107768010,
LOC107818142, LOC107798751, LOC107791214, LOC107789900, LOC107815405, LOC107802507, LOC107776345, LOC107830558, LOC107828075, LOC107763387, LOC107818674, nad1, LOC107781608, LOC107772769, LOC107783306, LOC107760588, LOC107826095, LOC107811490
